EMBL GEMs Mycobacterium asiaticum DSM 44297: Citric Acid Cycle
Organism: Mycobacterium asiaticum DSM 44297
14 reactions and 17 genes.
The model file names no subsystems; reactions are grouped by the subsystem or pathway that their identifiers have in BiGG, VMH, KEGG or MetaCyc, so a group may be only a fragment of its pathway.

1. Oxoglutarate dehydrogenase (dihydrolipoamide S-succinyltransferase), EC 2.3.1.61
   Coenzyme A + S Succinyldihydrolipoamide => Succinyl-CoA + Dihydrolipoamide  (cytosol)
   Genes: sucB

2. Fumarate reductase, EC 1.3.99.1
   2-Demethylmenaquinol 8 + Fumarate => 2-Demethylmenaquinone 8 + Succinate  (cytosol)
   Genes: (BST16_RS23560 and sdhA and BST16_RS26855 and WP_080696684.1) or (BST16_RS23565 and sdhA and BST16_RS26855 and WP_080696684.1) or (BST16_RS26865 and sdhA and BST16_RS26855 and WP_080696684.1)

3. Fumarase, EC 4.2.1.2
   Fumarate + H2O <=> L-Malate  (cytosol)
   Genes: BST16_RS21570

4. Malate dehydrogenase, EC 1.1.1.37
   L-Malate + Nicotinamide adenine dinucleotide <=> H+ + Nicotinamide adenine dinucleotide - reduced + Oxaloacetate  (cytosol)
   Genes: BST16_RS27085

5. Citrate synthase, EC 2.3.3.3
   Acetyl-CoA + H2O + Oxaloacetate => Citrate + Coenzyme A + H+  (cytosol)
   Genes: BST16_RS05025

6. Aconitase (half-reaction A, Citrate hydro-lyase), EC 4.2.1.3
   Citrate <=> Cis-Aconitate + H2O  (cytosol)
   Genes: BST16_RS07560

7. Aconitase (half-reaction B, Isocitrate hydro-lyase), EC 4.2.1.3
   Cis-Aconitate + H2O <=> Isocitrate  (cytosol)
   Genes: BST16_RS07560

8. Isocitrate dehydrogenase (NADP), EC 1.1.1.42
   Isocitrate + Nicotinamide adenine dinucleotide phosphate <=> 2-Oxoglutarate + CO2 + Nicotinamide adenine dinucleotide phosphate - reduced  (cytosol)
   Genes: BST16_RS11210

9. 2 oxoglutarate decarboxylase, EC 4.1.1.71
   2-Oxoglutarate + H+ => CO2 + Succinic semialdehyde  (cytosol)
   Genes: BST16_RS24335

10. Citrate lyase, EC 4.1.3.6
   Citrate => Acetate + Oxaloacetate  (cytosol)
   Genes: BST16_RS13480 or BST16_RS20160

11. Malate dehydrogenase (ubiquinone 8 as acceptor)
   L-Malate + Ubiquinone-8 => Oxaloacetate + Ubiquinol-8  (cytosol)
   Genes: mqo

12. Malate dehydrogenase (menaquinone 8 as acceptor)
   L-Malate + Menaquinone 8 => Menaquinol 8 + Oxaloacetate  (cytosol)
   Genes: mqo

13. Fumarate reductase
   Fumarate + Menaquinol 8 => Menaquinone 8 + Succinate  (cytosol)
   Genes: (BST16_RS23560 and sdhA and BST16_RS26855 and WP_080696684.1) or (BST16_RS23565 and sdhA and BST16_RS26855 and WP_080696684.1) or (BST16_RS26865 and sdhA and BST16_RS26855 and WP_080696684.1)

14. Succinate dehydrogenase, EC 1.3.5.1
   Flavin adenine dinucleotide reduced + Fumarate => Flavin adenine dinucleotide oxidized + Succinate  (cytosol)
   Genes: BST16_RS23670 or (BST16_RS23560 and sdhA and BST16_RS26855 and WP_080696684.1) or (BST16_RS23565 and sdhA and BST16_RS26855 and WP_080696684.1) or (BST16_RS26865 and sdhA and BST16_RS26855 and WP_080696684.1)